A KEGG organism pathway
Organism: Phragmites australis (common reed) (Eukaryotes > Plants > Monocots > Grass family)
Derived from the reference map by orthology, which does not show that the pathway is active here.

## Reactions
  5-Carboxy-2-pentenoyl-CoA => (3S)-3-Hydroxyadipyl-CoA. 5-Carboxy-2-pentenoyl-CoA + H2O <=> (3S)-3-Hydroxyadipyl-CoA (R06942, EC 4.2.1.17). Catalysed by enoyl-CoA hydratase: 133912361, 133916238.
  (3S)-3-Hydroxyadipyl-CoA => 3-Oxoadipyl-CoA. (3S)-3-Hydroxyadipyl-CoA + NAD+ <=> 3-Oxoadipyl-CoA + NADH + H+ (R06941, EC 1.1.1.157). Catalysed by 3-hydroxybutyryl-CoA dehydrogenase: 133922369, 133930190.
  Phenylpyruvate <=> L-Phenylalanine. L-Phenylalanine + 2-Oxoglutarate <=> Phenylpyruvate + L-Glutamate (R00694, EC 2.6.1.1, 2.6.1.5, 2.6.1.9). Catalysed by aspartate aminotransferase, chloroplastic: 133920003, 133921012; tyrosine aminotransferase: 133887289, 133887358, 133900080, 133900356, 133918830; histidinol-phosphate aminotransferase: 133919647, 133921407; aspartate aminotransferase, cytoplasmic: 133908794, 133921292; aspartate aminotransferase, mitochondrial: 133918707; bifunctional aspartate aminotransferase and glutamate/aspartate-prephenate aminotransferase: 133885701, 133928939.
  Phenylpyruvate => 2-Hydroxyphenylacetate. Phenylpyruvate + Oxygen <=> 2-Hydroxyphenylacetate + CO2 (R01372, EC 1.13.11.27). Catalysed by 4-hydroxyphenylpyruvate dioxygenase: 133918428, 133922614.
  Phenylpyruvate <=> 2-Hydroxy-3-phenylpropenoate (R01378, EC 5.3.2.1). Catalysed by phenylpyruvate tautomerase: 133904764, 133905738, 133927320.
  2-Phenylacetamide => Phenylacetic acid. 2-Phenylacetamide + H2O <=> Phenylacetic acid + Ammonia (R02540, EC 3.5.1.4). Catalysed by amidase: 133893289, 133907897, 133908886, 133923942.
  L-Phenylalanine => trans-Cinnamate. L-Phenylalanine <=> trans-Cinnamate + Ammonia (R00697, EC 4.3.1.24, 4.3.1.25). Catalysed by phenylalanine ammonia-lyase: 133888715, 133919355, 133919356, 133921730, 133921731, 133921732, 133924592; phenylalanine/tyrosine ammonia-lyase: 133919354, 133921733.
  L-Phenylalanine => Phenethylamine. L-Phenylalanine <=> Phenethylamine + CO2 (R00699, EC 4.1.1.28). Catalysed by aromatic-L-amino-acid/L-tryptophan decarboxylase: 133892696, 133894899, 133898263, 133898280, 133898306, 133898310, 133898311, 133898403, 133898413, 133899087, 133899283, 133904103.
  Phenethylamine <=> Phenylacetaldehyde. Phenethylamine + Oxygen + H2O <=> Phenylacetaldehyde + Ammonia + Hydrogen peroxide (R02613, EC 1.4.3.21). Catalysed by primary-amine oxidase: 133888024, 133888174, 133888258, 133889971, 133924415.

Name of this pathway: Phenylalanine metabolism - Phragmites australis (common reed)
KEGG pathway paua00360
Class: Metabolism > Amino acid metabolism
